Glycolate biosynthesis in Microvirga makkahensis

Class: Organic acid metabolism. Proteins placed by automatic annotation (unreviewed entries).

Sub-pathway: glycolate from 2-phosphoglycolate
Step 1 of 1: phosphoglycolate phosphatase (EC 3.1.3.18). Genes: GR328_14785 (A0A7X3MT18), gph (GR328_18275, A0A7X3MUD5)
  2-phosphoglycolate + H2O = glycolate + phosphate [RHEA:14369]
